Oxidative Phosphorylation in Leptospira biflexa serovar Patoc strain Patoc 1 Paris
Subsystem of EMBL GEMs Leptospira biflexa serovar Patoc strain Patoc 1 Paris, a genome-scale metabolic model of Leptospira biflexa serovar Patoc strain Patoc 1 Paris. It holds 15 reactions and 16 genes.
The model file names no subsystems; reactions are grouped by the subsystem or pathway that their identifiers have in BiGG, VMH, KEGG or MetaCyc, so a group may be only a fragment of its pathway.

1. Calcium transport via ABC system, EC 3.6.3.8
   ATP [cytosol] + H2O [cytosol] + Calcium [extracellular space] => ADP [cytosol] + Calcium [cytosol] + H+ [cytosol] + Phosphate [cytosol]
   Genes: WP_012389404.1

2. Glycerol-3-phosphate dehydrogenase (ubiquinone-8)
   Glycerol 3-phosphate + Ubiquinone-8 => Dihydroxyacetone phosphate + Ubiquinol-8  (cytosol)
   Genes: WP_012476517.1

3. Glycerol-3-phosphate dehydrogenase (menaquinone-8)
   Glycerol 3-phosphate + Menaquinone 8 => Dihydroxyacetone phosphate + Menaquinol 8  (cytosol)
   Genes: WP_012476517.1

4. Glucose dehydrogenase (ubiquinone-8 as acceptor) (periplasm)
   Ubiquinone-8 [cytosol] + D-Glucose [periplasm] + H2O [periplasm] => Ubiquinol-8 [cytosol] + D-Gluconate [periplasm] + H+ [periplasm]
   Genes: WP_012476235.1

5. L-Lactate dehydrogenase (ubiquinone), EC 1.1.2.3
   L-Lactate + Ubiquinone-8 => Pyruvate + Ubiquinol-8  (cytosol)
   Genes: WP_012388332.1

6. L-Lactate dehydrogenase (menaquinone), EC 1.1.2.3
   L-Lactate + Menaquinone 8 => Menaquinol 8 + Pyruvate  (cytosol)
   Genes: WP_012388332.1

7. NADPH Quinone Reductase (Ubiquinone-8)
   H+ + NADPH + Ubiquinone-8 => NADP+ + Ubiquinol-8  (cytosol)
   Genes: WP_012389425.1

8. NAD transhydrogenase, EC 1.6.1.3
   NAD+ + NADPH => NADH + NADP+  (cytosol)
   Genes: WP_012476838.1 or (WP_012387215.1 and WP_012390154.1) or (WP_012387214.1 and WP_012387215.1 and WP_012390154.1)

9. Nitrite Reductase (NADH), EC 1.7.1.4
   5 H+ + 3 NADH + Nitrite => 2 H2O + 3 NAD+ + Ammonium  (cytosol)
   Genes: WP_012389703.1 and WP_012389704.1

10. QRr
   H+ + NADPH + Ubiquinone => NADP+ + Ubiquinol  (cytosol)
   Genes: WP_012476423.1

11. NAD(P) transhydrogenase, EC 1.6.1.1
   NADH [cytosol] + NADP+ [cytosol] + 2 H+ [extracellular space] => 2 H+ [cytosol] + NAD+ [cytosol] + NADPH [cytosol]
   Genes: WP_012387215.1 and WP_012390154.1

12. NAD(P) transhydrogenase (periplasm), EC 1.6.1.1
   NADH [cytosol] + NADP+ [cytosol] + 2 H+ [periplasm] => 2 H+ [cytosol] + NAD+ [cytosol] + NADPH [cytosol]
   Genes: WP_012387215.1 and WP_012390154.1

13. Thioredoxin reductase (NADPH), EC 1.8.1.9
   H+ + NADPH + Oxidized thioredoxin => NADP+ + Reduced thioredoxin  (cytosol)
   Genes: WP_012389314.1 or WP_012389407.1 or WP_012389933.1 or WP_012390096.1

14. Glycerol-3-phosphate dehydrogenase (demethylmenaquinone-8), EC 1.1.99.5
   2-Demethylmenaquinone 8 + Glycerol 3-phosphate => 2-Demethylmenaquinol 8 + Dihydroxyacetone phosphate  (cytosol)
   Genes: WP_012476517.1

15. Trimethylamine N-oxide reductase (demethylmenaquinol 8)
   2-Demethylmenaquinol 8 [cytosol] + H+ [extracellular space] + Trimethylamine N-oxide [extracellular space] => 2-Demethylmenaquinone 8 [cytosol] + H2O [extracellular space] + Trimethylamine [extracellular space]